EMBL GEMs Oceanospirillum multiglobuliferum ATCC 33336, a genome-scale metabolic model of Oceanospirillum multiglobuliferum ATCC 33336: subsystems with one or two reactions
The model file names no subsystems; reactions are grouped by the subsystem or pathway that their identifiers have in BiGG, VMH, KEGG or MetaCyc, so a group may be only a fragment of its pathway.

Benzoate degradation
1. 3-oxoadipyl-CoA thiolase (3OXCOAT), EC 2.3.1.174
   CoA + 3-Oxoadipyl-CoA => Acetyl-CoA + Succinyl-CoA  (cytosol)
   Genes: WP_078745051.1 or WP_078745895.1

Urea cycle and metabolism of amino groups
1. 4-Aminobutyraldehyde:NAD+ oxidoreductase (4ABUTD), EC 1.2.1.3
   4-Aminobutanal + H2O + NADP+ => 4-Aminobutanoate + 2 H+ + NADPH  (cytosol)
   Genes: WP_078746632.1

Aminosugars metabolism
1. Phosphoacetylglucosamine mutase (ACGAMPM), EC 5.4.2.3
   N-Acetyl-D-glucosamine 6-phosphate <=> N-Acetyl-D-glucosamine 1-phosphate  (cytosol)

Propanoate metabolism
1. Acetyl-CoA synthase (propionate) (ACS2), EC 6.2.1.17
   ATP + CoA + Propionate (n-C3:0) => AMP + Propanoyl-CoA + Diphosphate  (cytosol)
   Genes: WP_078745169.1 or WP_078745224.1
2. (S)-Methylmalonate semialdehyde:NAD+ oxidoreductase (CoA-propanoylating) (MMTSAO), EC 1.2.1.27
   CoA + NAD+ + (S)-Methylmalonate semialdehyde => CO2 + NADH + Propanoyl-CoA  (cytosol)
   Genes: WP_078745174.1

Nucleotides and nucleic acids
1. Deoxycytidine kinase (ADADir), EC 2.7.1.145, 2.7.1.213, 2.7.1.74
   ATP + Deoxycytidine => ADP + DCMP + H+  (cytosol)

Thiamine metabolism
1. 4 amino 5 hydroxymethyl 2 methylpyrimidine synthetase (AHMMPS)
   5-amino-1-(5-phospho-D-ribosyl)imidazole + 2 H+ => 4-Amino-5-hydroxymethyl-2-methylpyrimidine + Glycolaldehyde + Phosphate  (cytosol)

Purine metabolism (De novo)
1. Phosphoribosylaminoimidazole carboxylase  ATP dependent (AIRC1)
   5-amino-1-(5-phospho-D-ribosyl)imidazole + ATP + CO2 + H2O => 5-amino-1-(5-phospho-D-ribosyl)imidazole-4-carboxylate + ADP + 2 H+ + Phosphate  (cytosol)
   Genes: WP_078743647.1 and WP_078743648.1

TCA cycle
1. Pyruvate dehydrogenase (dihydrolipoamide dehydrogenase) reversible (PDHcr), EC 1.8.1.4
   NAD+ + Dihydrolipoamide => H+ + NADH + Lipoamide  (cytosol)
   Genes: WP_078743668.1
2. Oxoglutarate dehydrogenase (lipoamide) (AKGDa), EC 1.2.4.2
   2-Oxoglutarate + H+ + Lipoamide <=> CO2 + S Succinyldihydrolipoamide  (cytosol)
   Genes: WP_078743670.1

Redox Metabolism
1. Aldehyde dehydrogenase  formaldehyde  NAD (ALDD1), EC 1.2.1.46
   Formaldehyde + H2O + NAD+ => Formate + 2 H+ + NADH  (cytosol)
   Genes: WP_078745637.1

Methionine Salvage
1. Enolase-phosphatase E1 (ENOPH), EC 3.1.3.77
   H2O + 2,3-diketo-5-methylthio-1-phosphopentane => Phosphate + 1,2-Dihydroxy-5-(methylthio)pent-1-en-3-one  (cytosol)
2. 1;2-dihydroxy-3-keto-5-methylthiopentene dioxygenase (ARD), EC 1.13.11.54
   O2 + 1,2-Dihydroxy-5-(methylthio)pent-1-en-3-one => Formate + 2 H+ + 2-keto-4-methylthiobutyrate  (cytosol)

Glycine, serine and threonine metabolism
1. Betaine-aldehyde dehydrogenase (BETALDHx), EC 1.2.1.8
   Betaine aldehyde + H2O + NAD+ => Glycine betaine + 2 H+ + NADH  (cytosol)
   Genes: WP_078744399.1 or WP_078745637.1
2. SER AL (SER_AL), EC 4.3.1.19
   L-Serine => H+ + Pyruvate + Ammonia  (cytosol)
   Genes: WP_078746477.1

Alternate Carbon and Nitrogen source, Amines and Polyamines Metabolism
1. Betaine-aldehyde dehydrogenase (BETALDHy), EC 1.2.1.8
   Betaine aldehyde + H2O + NADP+ => Glycine betaine + 2 H+ + NADPH  (cytosol)
   Genes: WP_078744399.1 or WP_078745637.1
2. CHOLINE-SULFATASE-RXN (CHOLSH), EC 3.1.6.6
   H2O + Choline sulfate => Choline + H+ + Sulfate  (cytosol)
   Genes: WP_078744303.1

Cellulose Metabolism
1. Cellobiose phosphorylase (CEPA), EC 2.4.1.20
   Phosphate + Cellobiose <=> D-Glucose 1-phosphate + D-Glucose  (cytosol)

Other Amino Acid Metabolism
1. Choline dehydrogenase (CHOLD), EC 1.1.1.1
   Choline + NAD+ => Betaine aldehyde + H+ + NADH  (cytosol)
   Genes: WP_078744400.1
2. D amino acid oxidase (DALAOX), EC 1.4.3.3
   D-Alanine + H2O + O2 => Hydrogen peroxide + Ammonium + Pyruvate  (cytosol)
   Genes: WP_078746025.1

Transport, ABC system
1. Choline sulfate ABC transporter (CHOLSabc)
   ATP [cytosol] + H2O [cytosol] + Choline sulfate [periplasm] => ADP [cytosol] + H+ [cytosol] + Phosphate [cytosol] + Choline sulfate [cytosol]

cyanophycin metabolism
1. Cyanophycinase (CYPHYC)
   2 H2O + Cyanophycin (multi-Larginyl-poli [L--aspartic acid]) polimer (n+2) => L-Arginine + L-Aspartate + Cyanophycin (multi-Larginyl-poli [L--aspartic acid]) polimer (n)  (cytosol)
2. Cyanophycin sinthetase (CYPHYS)
   L-Arginine + L-Aspartate + 2 ATP + Cyanophycin (multi-Larginyl-poli [L--aspartic acid]) polimer (n) => 2 ADP + 2 H+ + 2 Phosphate + Cyanophycin (multi-Larginyl-poli [L--aspartic acid]) polimer (n+2)  (cytosol)
   Genes: WP_078745828.1

Membrane bioenergetics
1. Menaquinol oxidase  71 protons (CYTB_B2)
   2 H+ [cytosol] + 0.5 O2 [cytosol] + Menaquinol 7 [cytosol] => H2O [cytosol] + 2 H+ [extracellular space] + Menaquinone 7 [cytosol]
2. FMN reductase  NADPH dependent (FMNRy)
   FMN + H+ + NADPH => NADP+ + Flavin mononucleotide reduced  (cytosol)
   Genes: WP_078746653.1

Riboflavin metabolism
1. GTP cyclohydrolase II (GTPCII)
   GTP + 3 H2O => Formate + 2 H+ + Diphosphate + 2 5 Diamino 6 hydroxy 4 5 phosphoribosylamino pyrimidine  (cytosol)
   Genes: WP_078744769.1 or WP_078746265.1
2. Diaminohydroxyphosphoribosylaminopyrimidine deaminase (DHPPDA)
   H+ + H2O + 2 5 Diamino 6 hydroxy 4 5 phosphoribosylamino pyrimidine => 5-Amino-6-(5'-phosphoribosylamino)uracil + Ammonium  (cytosol)
   Genes: WP_078746267.1

Fructose and mannose metabolism
1. D Fructose 1 phosphate D glyceraldehyde 3 phosphate lyase (FBA2), EC 4.1.2.13
   D-Fructose 1-phosphate <=> Dihydroxyacetone phosphate + D-Glyceraldehyde  (cytosol)
2. Mannose 1 phosphate guanylyltransferase (MAN1PT), EC 2.7.7.13
   GTP + H+ + D-Mannose 1-phosphate => GDP-D-mannose + Diphosphate  (cytosol)
   Genes: WP_078745316.1

Phosphate and sulfur
1. FMN dependent monooxygenase  taurine (FDMO4_1)
   O2 + Taurine + Flavin mononucleotide reduced => FMN + H+ + H2O + Sulfite + Aminoacetaldehyde  (cytosol)

Energy Metabolism
1. Quinon:iron(III) oxidoreductase (FERIRDe)
   2 Fe3+ [extracellular space] + Ubiquinol [cytosol] => 2 Fe2+ [extracellular space] + 2 H+ [extracellular space] + Ubiquinone [cytosol]

Central Metabolism
1. Glycerol-3-phosphate dehydrogenase (FAD) (G3PD), EC 1.1.99.5
   FAD + Glycerol 3-phosphate => Dihydroxyacetone phosphate + FADH2  (cytosol)
   Genes: WP_078745196.1

Glycerolipid metabolism
1. D-Glyceraldehyde dehydrogenase (GLYALDDr), EC 1.2.1.3
   D-Glyceraldehyde + H2O + NAD+ => (R)-Glycerate + 2 H+ + NADH  (cytosol)
   Genes: WP_078745637.1 or WP_078746632.1

Calvin cycle/Pentose phosphate pathway
1. Glyoxalase I; Ni-dependent (GLYOX_1), EC 4.4.1.5
   (R)-S-Lactoylglutathione <=> Reduced glutathione + Methylglyoxal  (cytosol)
   Genes: WP_078745795.1
2. Phosphoribulokinase (PRUK), EC 2.7.1.19
   ATP + D-Ribulose 5-phosphate => ADP + H+ + D-Ribulose 1,5-bisphosphate  (cytosol)
   Genes: WP_078745304.1

Glutathione metabolism
1. Glutathione hydralase (periplasmic) (GTHRDH_syn), EC 3.4.19, 3.4.19.13
   Reduced glutathione + H2O => Cys-Gly + L-Glutamate  (cytosol)

Putative Transporters
1. 3-hydroxycinnamic acid transport via proton symport, reversible (HCINNMt2r)
   3-hydroxycinnamic acid [extracellular space] + H+ [extracellular space] <=> 3-hydroxycinnamic acid [cytosol] + H+ [cytosol]

Butanoate metabolism
1. HCO3 equilibration reaction (HCO3E), EC 4.2.1.1
   CO2 + H2O <=> H+ + Bicarbonate  (cytosol)
   Genes: WP_078744705.1 (can also be spontaneous)

Tyrosine metabolism
1. 2-hydroxyhepta-2,4-diene-1,7-dioate isomerase (HHDDI)
   2-Hydroxyhepta-2-4-dienedioate <=> 2-Oxohept-3-ene-1,7-dioate  (cytosol)
   Genes: WP_078745525.1 or WP_078745526.1
2. 2-oxo-hept-3-ene-1,7-dioate hydratase (OHEDH), EC 4.2.1.-
   H2O + 2-Oxohept-3-ene-1,7-dioate => 2,4-Dihydroxyhept-2-enedioate  (cytosol)
   Genes: WP_078745524.1

Terpenoid backbone biosynthesis
1. Hydroxymethylglutaryl-CoA lyase (HMGL), EC 4.1.3.4
   Hydroxymethylglutaryl CoA => Acetoacetate + Acetyl-CoA  (cytosol)
   Genes: WP_078744533.1

Channel-type facilitator
1. Potassium transport out via proton antiport (Kt3r)
   Potassium [cytosol] + H+ [extracellular space] => H+ [cytosol] + Potassium [extracellular space]
   Genes: WP_078744905.1 or WP_078744906.1 or WP_078744907.1 or WP_078744909.1 or WP_078744910.1

Nucleotide Metabolism
1. 5-Methylcytosine aminohydrolase (MCSNAH), EC 3.5.4.1
   H+ + H2O + 5-Methylcytosine <=> Ammonium + Thymine  (cytosol)
   Genes: WP_078744284.1

Polyprenyl Metabolism
1. 2C-methyl-D-erythritol 2,4 cyclodiphosphate dehydratase (MECDPDH)
   2-C-methyl-D-erythritol 2,4-cyclodiphosphate + H+ => 1-hydroxy-2-methyl-2-(E)-butenyl 4-diphosphate + H2O  (cytosol)
   Genes: WP_078744222.1

Other
1. Ammomnium proton dissociation (NH3c)
   H+ + Ammonia <=> Ammonium  (cytosol)
   Genes: none (spontaneous)

Biomass and maintenance functions
1. Nucleoside-triphosphatase (ATP) (NTP1), EC 3.6.4.9
   ATP + H2O => ADP + H+ + Phosphate  (cytosol)
   Genes: WP_078745907.1 or WP_078745913.1 or WP_078745931.1
2. ATP maintenance requirement (ATPM), EC 3.6.1.15, 3.6.1.3, 3.6.1.5
   ATP + H2O => ADP + H+ + Phosphate  (cytosol)
   Genes: none (spontaneous)

Nitrite metabolism
1. NTRARz
   Nitrate + Reduced thioredoxin => H2O + Nitrite + Oxidized thioredoxin  (cytosol)
   Genes: WP_078744461.1

Gluconeogenesis
1. Pyruvate dehydrogenase (lipoamide) (PDHa), EC 1.2.4.1
   H+ + Pyruvate + Lipoamide => CO2 + S-Acetyldihydrolipoamide  (cytosol)
   Genes: WP_078743978.1
2. Pyruvate dehydrogenase (dihydrolipoamide) reversible (PDHbr), EC 2.3.1.12
   CoA + S-Acetyldihydrolipoamide <=> Acetyl-CoA + Dihydrolipoamide  (cytosol)
   Genes: WP_078743979.1

Respiration
1. Polyphosphate kinase (PPK2r)
   ATP + Diphosphate => ADP + Inorganic triphosphate  (cytosol)
   Genes: WP_078745162.1 or WP_078746231.1
2. Polyphosphate kinase (PPKr)
   ATP + Phosphate => ADP + Diphosphate  (cytosol)
   Genes: WP_078745162.1

Vitamin B6 metabolism
1. Pyridoxine oxidase (PYDXNO), EC 1.4.3.5
   O2 + Pyridoxine => Hydrogen peroxide + Pyridoxal  (cytosol)
   Genes: WP_078744996.1 or WP_078745934.1

Pyridoxine Metabolism
1. Pyridoxal oxidase (PYDXO), EC 1.4.3.5
   2 Hydrogen peroxide + Pyridoxamine => 2 H2O + Ammonium + 0.5 O2 + Pyridoxal  (cytosol)
   Genes: WP_078744996.1

Alternate Carbon source
1. Raffinose hydrolase (RAFHpp), EC 3.2.1.26
   H2O + Raffinose => D-Fructose + Melibiose  (periplasm)

Carbon fixation
1. Ribulose-bisphosphate carboxylase (RBCh), EC 4.1.1.39
   O2 + D-Ribulose 1,5-bisphosphate => 2-Phosphoglycolate + 3-Phospho-D-glycerate + 2 H+  (cytosol)

Pentose and glucuronate interconversions
1. RBK Dr (RBK_Dr), EC 2.7.1.16, 2.7.1.47
   ATP + D-Ribulose => ADP + H+ + D-Ribulose 5-phosphate  (cytosol)

Alanine, aspartate and glutamate metabolism
1. Serine-pyruvate aminotransferase (SPTc), EC 2.6.1.51
   Pyruvate + L-Serine <=> L-Alanine + Hydroxypyruvate  (cytosol)
   Genes: WP_078746354.1

Oxidoreduction of electron transfer metabolites
1. Succinyl-coA reductase (NADPH) (SSCOARy), EC 1.2.1.76
   H+ + NADPH + Succinyl-CoA <=> CoA + NADP+ + Succinic semialdehyde  (cytosol)
   Genes: WP_078745405.1

SUCC transport
1. Succinate transport via ABC system (SUCCabc)
   ATP [cytosol] + H2O [cytosol] + Succinate [extracellular space] => ADP [cytosol] + H+ [cytosol] + Phosphate [cytosol] + Succinate [cytosol]
   Genes: WP_078744277.1

Lipopolysaccharide biosynthesis
1. DTDP-4-dehydrorhamnose reductase (TDPDRRr), EC 1.1.1.133
   DTDP-L-rhamnose + NADP+ <=> DTDP-4-dehydro-6-deoxy-L-mannose + H+ + NADPH  (cytosol)
   Genes: WP_078746014.1

Cofactor and Prosthetic Group Metabolism
1. Hydrogen peroxide reductase (thioredoxin) (THIORDXi), EC 1.11.1.16
   Hydrogen peroxide + Reduced thioredoxin => 2 H2O + Oxidized thioredoxin  (cytosol)
   Genes: (WP_078744095.1 and WP_078745398.1) or (WP_078744095.1 and WP_078745864.1)

Tryptophan metabolism
1. Tryptophan transaminase (TRPTA), EC 2.6.1.27
   2-Oxoglutarate + L-Tryptophan <=> L-Glutamate + Indolepyruvate  (cytosol)
   Genes: WP_078744025.1 or WP_078746576.1 or WP_078746577.1 or WP_078746640.1